A KEGG organism pathway
Organism: Candidatus Andeanibacterium colombiense (Prokaryotes > Bacteria > Alphaproteobacteria > Andeanibacterium)
Projected from a reference pathway through KEGG orthologs, so not all of it need apply to this organism.

[Reactions]
  7-Methyl-3-oxo-6-octenoyl-CoA => 5-Methylhex-4-enoyl-CoA. 7-Methyl-3-oxo-6-octenoyl-CoA + CoA <=> 5-Methylhex-4-enoyl-CoA + Acetyl-CoA (R08091, EC 2.3.1.16). Catalysed by acetyl-CoA acyltransferase: P0Y56_09730.
  (2E)-5-Methylhexa-2,4-dienoyl-CoA => 3-Hydroxy-5-methylhex-4-enoyl-CoA. (2E)-5-Methylhexa-2,4-dienoyl-CoA + H2O <=> 3-Hydroxy-5-methylhex-4-enoyl-CoA (R08093, EC 4.2.1.17). Catalysed by enoyl-CoA hydratase: P0Y56_06805.
  5-Methyl-3-oxo-4-hexenoyl-CoA => 3-Methylcrotonyl-CoA. 5-Methyl-3-oxo-4-hexenoyl-CoA + CoA <=> 3-Methylcrotonyl-CoA + Acetyl-CoA (R08095, EC 2.3.1.16). Catalysed by acetyl-CoA acyltransferase: P0Y56_09730.
  cis-2-Methyl-5-isopropylhexa-2,5-dienoyl-CoA => 3-Hydroxy-2,6-dimethyl-5-methylene-heptanoyl-CoA. cis-2-Methyl-5-isopropylhexa-2,5-dienoyl-CoA + H2O <=> 3-Hydroxy-2,6-dimethyl-5-methylene-heptanoyl-CoA (R06411, EC 4.2.1.17). Catalysed by enoyl-CoA hydratase: P0Y56_06805.
  trans-2-Methyl-5-isopropylhexa-2,5-dienoyl-CoA => 3-Hydroxy-2,6-dimethyl-5-methylene-heptanoyl-CoA. trans-2-Methyl-5-isopropylhexa-2,5-dienoyl-CoA + H2O <=> 3-Hydroxy-2,6-dimethyl-5-methylene-heptanoyl-CoA (R06412, EC 4.2.1.17). Catalysed by enoyl-CoA hydratase: P0Y56_06805.

This pathway is Pinene, camphor and geraniol degradation - Candidatus Andeanibacterium colombiense.
KEGG pathway acob00907
Class: Metabolism > Metabolism of terpenoids and polyketides
